L-isoleucine biosynthesis in Thiomonas bhubaneswarensis

Class: Amino-acid biosynthesis. Proteins placed by automatic annotation (unreviewed entries).

Sub-pathway: 2-oxobutanoate from L-threonine
Step 1 of 1: threonine ammonia-lyase (EC 4.3.1.19). Genes: ilvA (Ga0061069_10341, A0A0K6HWX6)
  L-threonine = 2-oxobutanoate + NH4(+) [RHEA:22108]

Sub-pathway: L-isoleucine from 2-oxobutanoate
Step 1 of 4: acetolactate synthase (EC 2.2.1.6). Genes: Ga0061069_102312 (A0A0K6HVI2), Ga0061069_102313 (A0A0K6HVY0)
  2 pyruvate + H(+) = (2S)-2-acetolactate + CO2 [RHEA:25249]
Step 2 of 4: ketol-acid reductoisomerase (NADP(+)) (EC 1.1.1.86); ketol-acid reductoisomerase [NAD(P)(+)] (EC 1.1.1.383). Genes: ilvC (Ga0061069_102314, A0A0K6HVI8)
  (2R)-2,3-dihydroxy-3-methylbutanoate + NADP(+) = (2S)-2-acetolactate + NADPH + H(+) [RHEA:22068]
  (2R,3R)-2,3-dihydroxy-3-methylpentanoate + NADP(+) = (S)-2-ethyl-2-hydroxy-3-oxobutanoate + NADPH + H(+) [RHEA:13493]
Step 3 of 4: dihydroxy-acid dehydratase (EC 4.2.1.9). Genes: ilvD (Ga0061069_10837, A0A0K6I6U1), ilvD (Ga0061069_10882, A0A0K6I780)
  (2R)-2,3-dihydroxy-3-methylbutanoate = 3-methyl-2-oxobutanoate + H2O [RHEA:24809]
  (2R,3R)-2,3-dihydroxy-3-methylpentanoate = (S)-3-methyl-2-oxopentanoate + H2O [RHEA:27694]
Step 4 of 4: branched-chain-amino-acid transaminase (EC 2.6.1.42). Genes: ilvE (Ga0061069_103116, A0A0K6HX59)
  L-isoleucine + 2-oxoglutarate = (S)-3-methyl-2-oxopentanoate + L-glutamate [RHEA:24801]
  L-valine + 2-oxoglutarate = 3-methyl-2-oxobutanoate + L-glutamate [RHEA:24813]
  L-leucine + 2-oxoglutarate = 4-methyl-2-oxopentanoate + L-glutamate [RHEA:18321]
